Organism: Paragemmobacter straminiformis. Proteins placed by automatic annotation (unreviewed entries).

Sub-pathway: D-glyceraldehyde 3-phosphate and glycerone phosphate from D-glucose
Step 2 of 4: glucose-6-phosphate isomerase (EC 5.3.1.9). Genes: pgi (H7F16_07885, A0A842I741)
  alpha-D-glucose 6-phosphate = beta-D-fructose 6-phosphate [RHEA:11816]

Sub-pathway: D-glyceraldehyde 3-phosphate from glycerone phosphate
Step 1 of 1: triose-phosphate isomerase (EC 5.3.1.1). Genes: tpiA (H7F16_07175, A0A842I877)
  D-glyceraldehyde 3-phosphate = dihydroxyacetone phosphate [RHEA:18585]

Sub-pathway: pyruvate from D-glyceraldehyde 3-phosphate
Step 2 of 5: phosphoglycerate kinase (EC 2.7.2.3). Genes: pgk (H7F16_10005, A0A842I8Z7)
  (2R)-3-phosphoglycerate + ATP = (2R)-3-phospho-glyceroyl phosphate + ADP [RHEA:14801]
Step 3 of 5: phosphoglycerate mutase (2,3-diphosphoglycerate-dependent) (EC 5.4.2.11); phosphoglycerate mutase (2,3-diphosphoglycerate-independent) (EC 5.4.2.12). Genes: gpmI (H7F16_12185, A0A842IB98)
  (2R)-2-phosphoglycerate = (2R)-3-phosphoglycerate [RHEA:15901]
Step 4 of 5: phosphopyruvate hydratase (EC 4.2.1.11). Genes: eno (H7F16_09975, A0A842I8C7)
  (2R)-2-phosphoglycerate = phosphoenolpyruvate + H2O [RHEA:10164]
Step 5 of 5: pyruvate kinase (EC 2.7.1.40). Genes: pyk (H7F16_12490, A0A842I9N5)
  pyruvate + ATP = phosphoenolpyruvate + ADP + H(+) [RHEA:18157]

Pathway: glycolysis (carbohydrate degradation) in Paragemmobacter straminiformis.
